Organism: Pseudomonas caspiana. Proteins placed by automatic annotation (unreviewed entries).

Sub-pathway: GDP-alpha-D-mannose from alpha-D-mannose 1-phosphate (GTP route)
Step 1 of 1: mannose-1-phosphate guanylyltransferase (EC 2.7.7.13); mannose-6-phosphate isomerase (EC 5.3.1.8). Genes: AUC60_15040 (A0A1Y3P2N6), AUC60_05780 (A0A1Y3P4X3)
  alpha-D-mannose 1-phosphate + GTP + H(+) = GDP-alpha-D-mannose + diphosphate [RHEA:15229]
  D-mannose 6-phosphate = D-fructose 6-phosphate [RHEA:12356]

Pathway: GDP-alpha-D-mannose biosynthesis (nucleotide-sugar biosynthesis) in Pseudomonas caspiana.
